L-leucine biosynthesis in Lentzea jiangxiensis

Class: Amino-acid biosynthesis. Proteins placed by automatic annotation (unreviewed entries).

Sub-pathway: L-leucine from 3-methyl-2-oxobutanoate
Step 1 of 4: 2-isopropylmalate synthase (EC 2.3.3.13). Genes: leuA (SAMN05421507_104476, A0A1H0NNF5)
  3-methyl-2-oxobutanoate + acetyl-CoA + H2O = (2S)-2-isopropylmalate + CoA + H(+) [RHEA:21524]
Step 2 of 4: 3-isopropylmalate dehydratase (EC 4.2.1.33). Genes: leuC (SAMN05421507_101980, A0A1H0FXW7), leuD (SAMN05421507_101981, A0A1H0FY95)
  (2R,3S)-3-isopropylmalate = (2S)-2-isopropylmalate [RHEA:32287]
Step 3 of 4: 3-isopropylmalate dehydrogenase (EC 1.1.1.85). Genes: leuB (SAMN05421507_101967, A0A1H0FXG7)
  (2R,3S)-3-isopropylmalate + NAD(+) = 4-methyl-2-oxopentanoate + CO2 + NADH [RHEA:32271]
Step 4 of 4: branched-chain-amino-acid transaminase (EC 2.6.1.42). Genes: SAMN05421507_12356 (A0A1H0WTZ7)
  L-leucine + 2-oxoglutarate = 4-methyl-2-oxopentanoate + L-glutamate [RHEA:18321]
  L-valine + 2-oxoglutarate = 3-methyl-2-oxobutanoate + L-glutamate [RHEA:24813]
  L-isoleucine + 2-oxoglutarate = (S)-3-methyl-2-oxopentanoate + L-glutamate [RHEA:24801]
Step 4 of 4: branched-chain-amino-acid transaminase (EC 2.6.1.42). Genes: SAMN05421507_111229 (A0A1H0UBF7)
  L-valine + 2-oxoglutarate = 3-methyl-2-oxobutanoate + L-glutamate [RHEA:24813]
  L-isoleucine + 2-oxoglutarate = (S)-3-methyl-2-oxopentanoate + L-glutamate [RHEA:24801]
  L-leucine + 2-oxoglutarate = 4-methyl-2-oxopentanoate + L-glutamate [RHEA:18321]
